Tyrosine metabolism - Furfurilactobacillus cerevisiae
KEGG pathway fcq00350
Organism: Furfurilactobacillus cerevisiae (Prokaryotes > Bacteria > Bacilli > Furfurilactobacillus)
Derived from the reference map by orthology, which does not show that the pathway is active here.
Only part of this genome's gene assignments is listed here.
Class: Metabolism > Amino acid metabolism

[Reactions]
* 3,4-Dihydroxyphenylethyleneglycol <=> 3,4-Dihydroxymandelaldehyde. 3,4-Dihydroxyphenylethyleneglycol + NAD+ <=> 3,4-Dihydroxymandelaldehyde + NADH + H+ (R04880, EC 1.1.1.1). Catalysed by acetaldehyde dehydrogenase / alcohol dehydrogenase: adhE (ABUE36_12530).
